DNA damage response > base excision repair (BER) > bifunctional glycosylase-lyase and endonuclease (NTH)
Lactuca sativa, MapMan bin assignment (PLAZA 5.0)

Identifier: 14.5.11
Parent bin: DNA damage response > base excision repair (BER)

Genes assigned to this bin (1):
- Lsat_1_v5_gn_8_80540
